Purine nucleoside salvage in Phlebiopsis gigantea 11061_1 CR5-6

Class: Purine metabolism. Proteins placed by automatic annotation (unreviewed entries).

Member: purine-nucleoside phosphorylase (EC 2.4.2.1). Genes: PHLGIDRAFT_127582 (A0A0C3SB24)
  a purine D-ribonucleoside + phosphate = a purine nucleobase + alpha-D-ribose 1-phosphate [RHEA:19805]
Other members. Genes: PHLGIDRAFT_29880 (A0A0C3PMF1)
